Organism: Triticum turgidum
Source: MapMan bin assignment (PLAZA 5.0)

Genes assigned to this bin (4):
TRITD6Av1G222200, TRITD6Av1G053080, TRITD6Bv1G065140, TRITD6Bv1G222800

MapMan bin: Protein homeostasis > ubiquitin-proteasome system > ubiquitin-fold protein deconjugation > RUB deconjugation > deneddylase activities > hydrolase (UCH1/2)
Identifier: 19.2.3.3.2.1
Parent bin: Protein homeostasis > ubiquitin-proteasome system > ubiquitin-fold protein deconjugation > RUB deconjugation > deneddylase activities
